Organism: Veillonella tobetsuensis. Proteins placed by automatic annotation (unreviewed entries).

Sub-pathway: FMN from riboflavin (ATP route)
Step 1 of 1: riboflavin kinase (EC 2.7.1.26); FAD synthase (EC 2.7.7.2). Genes: ribF (PAGU1579_16970, A0A480BF80)
  riboflavin + ATP = FMN + ADP + H(+) [RHEA:14357]
  FMN + ATP + H(+) = FAD + diphosphate [RHEA:17237]

Pathway: FMN biosynthesis (cofactor biosynthesis) in Veillonella tobetsuensis.
